L-phenylalanine biosynthesis in Bacteroides fragilis NCTC 9343

Class: Amino-acid biosynthesis. Proteins placed by automatic annotation (unreviewed entries).

Sub-pathway: phenylpyruvate from prephenate
Step 1 of 1: prephenate dehydratase (EC 4.2.1.51). Genes: BF9343_3614 (Q5L937)
  prephenate + H(+) = 3-phenylpyruvate + CO2 + H2O [RHEA:21648]
